# Propanoate metabolism - Akanthomyces muscarius
KEGG pathway amus00640
Organism: Akanthomyces muscarius (Eukaryotes > Fungi > Ascomycetes > Sordariomycetes)
Derived from the reference map by orthology, which does not show that the pathway is active here.
Class: Metabolism > Carbohydrate metabolism

Malonate semialdehyde pathway, propanoyl-CoA => acetyl-CoA (module M00013, complete in this genome):
1. Propanoyl-CoA <=> Propenoyl-CoA. Propanoyl-CoA + Oxygen <=> Propenoyl-CoA + Hydrogen peroxide (R12356, EC 1.3.3.6). Catalysed by acyl-CoA oxidase: LMH87_001135.
2. Propenoyl-CoA <=> 3-Hydroxypropionyl-CoA. 3-Hydroxypropionyl-CoA <=> Propenoyl-CoA + H2O (R03045, EC 4.2.1.17, 4.2.1.-). Catalysed by enoyl-CoA hydratase: LMH87_003437, LMH87_004149; multifunctional beta-oxidation protein: LMH87_006377.
3. 3-Hydroxypropionyl-CoA => 3-Hydroxypropanoate. 3-Hydroxypropanoate + CoA <=> 3-Hydroxypropionyl-CoA + H2O (R03158, EC 3.1.2.4). Catalysed by 3-hydroxyisobutyryl-CoA hydrolase: LMH87_002452.
4. 3-Hydroxypropanoate <=> 3-Oxopropanoate. 3-Hydroxypropanoate + NAD+ <=> 3-Oxopropanoate + NADH + H+ (R01608, EC 1.1.1.59). Catalysed by 3-hydroxyisobutyrate/3-hydroxypropionate dehydrogenase: LMH87_012291.
5. 3-Oxopropanoate => Acetyl-CoA. 3-Oxopropanoate + CoA + NAD+ <=> Acetyl-CoA + CO2 + NADH + H+ (R00705, EC 1.2.1.18, 1.2.1.27). Catalysed by malonate-semialdehyde dehydrogenase (acetylating) / methylmalonate-semialdehyde dehydrogenase: LMH87_005168. Alternatively: 3-Oxopropanoate + CoA + NADP+ <=> Acetyl-CoA + CO2 + NADPH + H+ (R00706, EC 1.2.1.18). Catalysed by malonate-semialdehyde dehydrogenase (acetylating) / methylmalonate-semialdehyde dehydrogenase: LMH87_005168.

Further reactions:
- Oxaloacetate + Propanoyl-CoA <=> 2-Methylcitrate. 2-Methylcitrate + CoA <=> Propanoyl-CoA + Oxaloacetate + H2O (R00931, EC 2.3.3.5). Catalysed by 2-methylcitrate synthase: LMH87_008060.
- 2-Methylcitrate => (Z)-But-2-ene-1,2,3-tricarboxylate. 2-Methylcitrate <=> (Z)-But-2-ene-1,2,3-tricarboxylate + H2O (R04424, EC 4.2.1.79). Catalysed by 2-methylcitrate dehydratase: LMH87_002090.
- (2S,3R)-3-Hydroxybutane-1,2,3-tricarboxylate <=> Succinate. (2S,3R)-3-Hydroxybutane-1,2,3-tricarboxylate <=> Pyruvate + Succinate (R00409, EC 4.1.3.30). Catalysed by isocitrate/methylisocitrate lyase: LMH87_004063, LMH87_008026.
- Propanoyl-CoA <=> Propionyladenylate. Propionyladenylate + CoA <=> AMP + Propanoyl-CoA (R00926, EC 6.2.1.1, 6.2.1.17). Catalysed by acetyl-CoA synthetase: LMH87_009617; propionyl-CoA synthetase: LMH87_004853.
- Propionyladenylate <=> Propanoate. ATP + Propanoate <=> Diphosphate + Propionyladenylate (R01354, EC 6.2.1.1, 6.2.1.17). Catalysed by acetyl-CoA synthetase: LMH87_009617; propionyl-CoA synthetase: LMH87_004853.
- Thiamin diphosphate + 2-Oxobutanoate => 2-(alpha-Hydroxypropyl)thiamine diphosphate. 2-Oxobutanoate + Thiamin diphosphate <=> 2-(alpha-Hydroxypropyl)thiamine diphosphate + CO2 (R10996, EC 1.2.4.4). Catalysed by 2-oxoisovalerate dehydrogenase E1 component subunit alpha: LMH87_000615; 2-oxoisovalerate dehydrogenase E1 component subunit beta: LMH87_009095.
- 2-(alpha-Hydroxypropyl)thiamine diphosphate + Enzyme N6-(lipoyl)lysine <=> Enzyme N6-(S-propyldihydrolipoyl)lysine + Thiamin diphosphate (R10997, EC 1.2.4.4). Catalysed by 2-oxoisovalerate dehydrogenase E1 component subunit alpha: LMH87_000615; 2-oxoisovalerate dehydrogenase E1 component subunit beta: LMH87_009095.
- Enzyme N6-(S-propyldihydrolipoyl)lysine => Enzyme N6-(dihydrolipoyl)lysine + Propanoyl-CoA. Propanoyl-CoA + Enzyme N6-(dihydrolipoyl)lysine <=> CoA + Enzyme N6-(S-propyldihydrolipoyl)lysine (R10998, EC 2.3.1.168). Catalysed by 2-oxoisovalerate dehydrogenase E2 component (dihydrolipoyl transacylase): LMH87_005509.
- Enzyme N6-(dihydrolipoyl)lysine => Enzyme N6-(lipoyl)lysine. Enzyme N6-(dihydrolipoyl)lysine + NAD+ <=> Enzyme N6-(lipoyl)lysine + NADH + H+ (R07618, EC 1.8.1.4). Catalysed by dihydrolipoyl dehydrogenase: LMH87_005806.
- Propanoate <=> Propanoyl phosphate. ATP + Propanoate <=> ADP + Propanoyl phosphate (R01353, EC 2.7.2.1). Catalysed by acetate kinase: LMH87_002887, LMH87_007790.
- beta-Alanine <=> 3-Oxopropanoate. beta-Alanine + 2-Oxoglutarate <=> 3-Oxopropanoate + L-Glutamate (R00908, EC 2.6.1.19). Catalysed by 4-aminobutyrate aminotransferase / (S)-3-amino-2-methylpropionate transaminase: LMH87_002138, LMH87_007205, LMH87_012231.
- Acetyl-CoA => Malonyl-CoA. ATP + Acetyl-CoA + HCO3- <=> ADP + Orthophosphate + Malonyl-CoA (R00742, EC 6.4.1.2). Catalysed by acetyl-CoA carboxylase / biotin carboxylase 1: LMH87_008411.
- (S)-Methylmalonate semialdehyde => Propanoyl-CoA. (S)-Methylmalonate semialdehyde + CoA + NAD+ <=> Propanoyl-CoA + CO2 + NADH + H+ (R00935, EC 1.2.1.27). Catalysed by malonate-semialdehyde dehydrogenase (acetylating) / methylmalonate-semialdehyde dehydrogenase: LMH87_005168.
- Succinate <=> Succinyl-CoA. GTP + Succinate + CoA <=> GDP + Orthophosphate + Succinyl-CoA (R00432, EC 6.2.1.4). Catalysed by succinyl-CoA synthetase alpha subunit: LMH87_007362, LMH87_008141; succinyl-CoA synthetase beta subunit: LMH87_008134, LMH87_009351.
- 2-Hydroxybutanoic acid <=> 2-Oxobutanoate. 2-Hydroxybutanoic acid + NAD+ <=> 2-Oxobutanoate + NADH + H+ (R01000, EC 1.1.1.27). Catalysed by L-lactate dehydrogenase: LMH87_010700.

Modules complete in this genome:
- Malonate semialdehyde pathway, propanoyl-CoA => acetyl-CoA (M00013)
